MapMan bin: Lipid metabolism > fatty acid metabolism > endoplasmic reticulum-localized fatty acid elongase (FAE) system > fatty acid elongation complex > condensing enzyme activities > 3-ketoacyl-CoA synthase (KCS)
Species: Physcomitrium patens
Database: MapMan bin assignment (MapMan store resource 542)
Identifier: 5.1.6.1.1.1
Parent bin: Lipid metabolism > fatty acid metabolism > endoplasmic reticulum-localized fatty acid elongase (FAE) system > fatty acid elongation complex > condensing enzyme activities

Genes assigned to this bin (15):
pp3c10_2580v3.1, pp3c12_23800v3.1, pp3c14_21410v3.1, pp3c15_22940v3.1, pp3c1_26250v3.1, pp3c1_37250v3.1, pp3c24_290v3.1, pp3c2_16180v3.1, pp3c2_4800v3.1, pp3c3_31430v3.1, pp3c4_2960v3.1, pp3c8_1690v3.1, pp3c8_6790v3.1, pp3c9_19000v3.1, pp3c9_22960v3.1
